A KEGG organism pathway
Organism: Chryseobacterium balustinum (Prokaryotes > Bacteria > Bacteroidota > Chryseobacterium)
The steps and any description are KEGG's general ones. This genome's genes are matched to them by orthology.
Only part of this genome's gene assignments is listed here.

Genes
EB354_09210: protein-glutamate O-methyltransferase CheR [K00575; EC 2.1.1.80]
EB354_22165: hypothetical protein [K02557]
EB354_09205: chemotaxis protein CheB [K03412; EC 3.1.1.61, 3.5.1.44]

Name of this pathway: Bacterial chemotaxis - Chryseobacterium balustinum
KEGG pathway cbp02030
Class: Cellular Processes > Cell motility
